Organism: Loktanella atrilutea. Proteins placed by automatic annotation (unreviewed entries).

Member: L-erythrulose-1-phosphate isomerase (EC 5.3.1.33). Genes: tpiA (SAMN05444339_105172, A0A1M5AZY5)
  L-erythrulose 1-phosphate = D-erythrulose 4-phosphate [RHEA:49588]

Pathway: erythritol degradation (carbohydrate metabolism) in Loktanella atrilutea.
